A KEGG organism pathway
Organism: Rattus norvegicus (rat) (Eukaryotes > Animals > Mammals > Rodents)
Projected from a reference pathway through KEGG orthologs, so not all of it need apply to this organism.

Interactions and regulation (reference wiring, genes placed by orthology)
Corticosterone indirectly induces expression of Pnpla2.
Pnpla2 binds Abhd5.
Tshb/Cga activates Tshr.
Tshr activates Gnas.
Gnas activates Adcy1 group (Adcy1, Adcy2, Adcy3, Adcy4, Adcy5, Adcy6, Adcy7, Adcy8, Adcy9).
Adcy1 group activates 3',5'-Cyclic AMP.
3',5'-Cyclic AMP activates Prkaca/Prkacb.
Prkaca/Prkacb activates Plin1 and Lipe by phosphorylation.
L-Adrenaline activates Adrb1/Adrb2/Adrb3.
Adrb1/Adrb2/Adrb3 activates Gnas.
L-Noradrenaline activates Adrb1/Adrb2/Adrb3.
Cidec binds Plin1.
Fabp4 binds Fatty acid.
Nppa activates Npr1.
Npr1 activates 3',5'-Cyclic GMP.
3',5'-Cyclic GMP activates Prkg1/Prkg2.
Prkg1/Prkg2 activates Plin1 and Lipe by phosphorylation.
Ins1/Ins2 activates Insr.
Insr activates Irs1 group (Irs1, Irs2, Irs3, Irs4).
Insr indirectly activates Plaat3.
Insr indirectly represses expression of Pnpla2.
Plaat3 activates Arachidonate.
Irs1 group activates Pik3ca group (Pik3ca, Pik3cg, Pik3cd, Pik3cb, Pik3r1, Pik3r2, Pik3r5, Pik3r3, 134484121 [PIK3CA_B_D]).
Pik3ca group indirectly activates Akt1/Akt2/Akt3.
Akt1/Akt2/Akt3 activates Pde3b.
Adenosine activates Adora1.
Adora1 activates Gnai3/Gnai1/Gnai2.
Gnai3/Gnai1/Gnai2 inhibits Adcy1 group.
Prostaglandin E2 activates Ptger3.
Ptger3 activates Gnai3/Gnai1/Gnai2.
Npy activates Npy1r.
Npy1r activates Gnai3/Gnai1/Gnai2.

Genes
Ptgs1 (24693): prostaglandin G/H synthase 1 precursor [K00509; EC 1.14.99.1]
134484121: LOW QUALITY PROTEIN: phosphatidylinositol 4,5-bisphosphate 3-kinase catalytic subunit alpha isoform-like [K00922; EC 2.7.1.153]
Pik3ca (170911): phosphatidylinositol 4,5-bisphosphate 3-kinase catalytic subunit alpha isoform [K00922; EC 2.7.1.153]
Pik3cg (298947): phosphatidylinositol-4,5-bisphosphate 3-kinase catalytic subunit gamma isoform [K00922; EC 2.7.1.153]
Pik3cd (366508): phosphatidylinositol 4,5-bisphosphate 3-kinase catalytic subunit delta isoform [K00922; EC 2.7.1.153]
Pik3cb (85243): phosphatidylinositol 4,5-bisphosphate 3-kinase catalytic subunit beta isoform [K00922; EC 2.7.1.153]
Mgll (29254): monoglyceride lipase [K01054; EC 3.1.1.23]
Pik3r1 (25513): phosphatidylinositol 3-kinase regulatory subunit alpha [K02649]
Pik3r2 (29741): phosphatidylinositol 3-kinase regulatory subunit beta [K02649]
Pik3r5 (497931): phosphoinositide 3-kinase regulatory subunit 5 [K02649]
Pik3r3 (60664): phosphatidylinositol 3-kinase regulatory subunit gamma [K02649]
Adrb1 (24925): beta-1 adrenergic receptor [K04141]
Adrb2 (24176): beta-2 adrenergic receptor [K04142]
Adrb3 (25645): beta-3 adrenergic receptor [K04143]
Npy1r (29358): neuropeptide Y receptor type 1 [K04204]
Tshr (25360): thyrotropin receptor precursor [K04249]
Ptger3 (24929): prostaglandin E2 receptor EP3 subtype [K04260]
Adora1 (29290): adenosine receptor A1 [K04265]
Prkaca (25636): cAMP-dependent protein kinase catalytic subunit alpha [K04345; EC 2.7.11.11]
Prkacb (293508): cAMP-dependent protein kinase catalytic subunit beta [K04345; EC 2.7.11.11]
Akt1 (24185): RAC-alpha serine/threonine-protein kinase [K04456; EC 2.7.11.1]
Akt2 (25233): RAC-beta serine/threonine-protein kinase [K04456; EC 2.7.11.1]
Akt3 (29414): RAC-gamma serine/threonine-protein kinase [K04456; EC 2.7.11.1]
Ins1 (24505): insulin-1 preproprotein [K04526]
Ins2 (24506): insulin-2 preproprotein [K04526]
Insr (24954): insulin receptor preproprotein [K04527; EC 2.7.10.1]
Gnai3 (25643): guanine nucleotide-binding protein G(i) subunit alpha [K04630]
Gnai1 (25686): guanine nucleotide-binding protein G(i) subunit alpha-1 [K04630]
Gnai2 (81664): guanine nucleotide-binding protein G(i) subunit alpha-2 [K04630]
Gnas (24896): SCG6 (secretogranin VI) isoform SCG6 precursor [K04632]
Npy (24604): pro-neuropeptide Y preproprotein [K05232]
Tshb (25653): thyrotropin subunit beta precursor [K05251]
Irs2 (29376): insulin receptor substrate 2 [K07187]
Lipe (25330): hormone-sensitive lipase [K07188; EC 3.1.1.79]
Prkg1 (54286): cGMP-dependent protein kinase 1 [K07376; EC 2.7.11.12]
Adcy1 (305509): adenylate cyclase type 1 [K08041; EC 4.6.1.1]
Adcy2 (81636): adenylate cyclase type 2 [K08042; EC 4.6.1.1]
Adcy3 (64508): adenylate cyclase type 3 [K08043; EC 4.6.1.1]
Adcy4 (54223): adenylate cyclase type 4 [K08044; EC 4.6.1.1]
Adcy5 (64532): adenylate cyclase type 5 [K08045; EC 4.6.1.1]
Adcy6 (25289): adenylate cyclase type 6 isoform 2 [K08046; EC 4.6.1.1]
Adcy7 (84420): adenylate cyclase type 7 [K08047; EC 4.6.1.1]
Adcy8 (29241): adenylate cyclase type 8 [K08048; EC 4.6.1.1]
Adcy9 (302950): adenylate cyclase type 9 [K08049; EC 4.6.1.1]
Cga (116700): glycoprotein hormones alpha chain precursor [K08522]
Fabp4 (79451): fatty acid-binding protein, adipocyte [K08753]
Plin1 (25629): perilipin-1 [K08768]
Aqp7 (29171): aquaporin-7 [K08771]
Ptgs2 (29527): prostaglandin G/H synthase 2 precursor [K11987; EC 1.14.99.1]
Npr1 (24603): atrial natriuretic peptide receptor 1 precursor [K12323; EC 4.6.1.2]
Nppa (24602): natriuretic peptides A precursor [K12334]
Pde3b (29516): cGMP-inhibited 3',5'-cyclic phosphodiesterase B [K13296; EC 3.1.4.17]
Abhd5 (316122): 1-acylglycerol-3-phosphate O-acyltransferase ABHD5 [K13699; EC 2.3.1.51]
Irs1 (25467): insulin receptor substrate 1 [K16172]
Pnpla2 (361676): patatin-like phospholipase domain-containing protein 2 [K16816; EC 3.1.1.3]
Plaat3 (24913): phospholipase A and acyltransferase 3 [K16817; EC 3.1.1.32, 3.1.1.4]
Irs3 (84021): insulin receptor substrate 3 [K17445]
Irs4 (315350): LOW QUALITY PROTEIN: insulin receptor substrate 4 [K17446]
Prkg2 (25523): cGMP-dependent protein kinase 2 [K19477; EC 2.7.11.12]
Cidec (500292): cell death activator CIDE-C [K25878]

Name of this pathway: Regulation of lipolysis in adipocytes - Rattus norvegicus (rat)
KEGG pathway rno04923
Class: Organismal Systems > Endocrine system

Lipolysis in adipocytes, the hydrolysis of triacylglycerol (TAG) to release fatty acids (FAs) and glycerol for use by other organs as energy substrates, is a unique function of white adipose tissue. Lipolysis is under tight hormonal control. During fasting, catecholamines, by binding to Gs-coupled-adrenergic receptors (-AR), activate adenylate cyclase (AC) to increase cAMP and activate protein kinase A (PKA). PKA phosphorylates target protein such as hormone-sensitive lipase (HSL) and perilipin 1 (PLIN). PLIN phosphorylation is a key event in the sequential activation of TAG hydrolysis involving adipose triglyceride lipase (ATGL), HSL, and monoglyceride lipase (MGL). During the fed state, insulin, through activation of phosphodiesterase-3B (PDE-3B), inhibits catecholamine-induced lipolysis via the degradation of cAMP.
